Organism: Citrus clementina
Source: MapMan bin assignment (PLAZA 5.0)

Genes assigned to this bin (1):
- LOC18050323 (flavonoid 3'-monooxygenase)

MapMan bin: Secondary metabolism > phenolics > flavonoid biosynthesis > dihydroflavonols > flavonoid 3'-hydroxylase
Identifier: 9.2.2.5.1
Parent bin: Secondary metabolism > phenolics > flavonoid biosynthesis > dihydroflavonols
